Organism: Chryseobacterium bernardetii. Proteins placed by automatic annotation (unreviewed entries).

Member: glucose-6-phosphate isomerase (EC 5.3.1.9). Genes: pgi (EG339_04505, A0A3G6T3H8), pgi (EG339_11290, A0A3G6TGD6)
  alpha-D-glucose 6-phosphate = beta-D-fructose 6-phosphate [RHEA:11816]
Member: triose-phosphate isomerase (EC 5.3.1.1). Genes: tpiA (EG339_13395, A0A3G6U3H3)
  D-glyceraldehyde 3-phosphate = dihydroxyacetone phosphate [RHEA:18585]
Member: phosphoenolpyruvate carboxykinase (ATP) (EC 4.1.1.49). Genes: pckA (EG339_07405, A0A3G6T926)
  oxaloacetate + ATP = phosphoenolpyruvate + ADP + CO2 [RHEA:18617]

Pathway: gluconeogenesis (carbohydrate biosynthesis) in Chryseobacterium bernardetii.
